Organism: Petrotoga halophila DSM 16923. Proteins placed by automatic annotation (unreviewed entries).

Sub-pathway: isopentenyl diphosphate from 1-deoxy-D-xylulose 5-phosphate
Step 1 of 6: 1-deoxy-D-xylulose-5-phosphate reductoisomerase (EC 1.1.1.267). Genes: dxr (AA81_12270, A0A2S5E9Q4)
  2-C-methyl-D-erythritol 4-phosphate + NADP(+) = 1-deoxy-D-xylulose 5-phosphate + NADPH + H(+) [RHEA:13717]
Step 2 of 6: 2-C-methyl-D-erythritol 4-phosphate cytidylyltransferase (EC 2.7.7.60). Genes: ispD (AA81_08845, A0A2S5EGA8)
  2-C-methyl-D-erythritol 4-phosphate + CTP + H(+) = 4-CDP-2-C-methyl-D-erythritol + diphosphate [RHEA:13429]
Step 3 of 6: 4-(cytidine 5'-diphospho)-2-C-methyl-D-erythritol kinase (EC 2.7.1.148). Genes: ispE (AA81_00940, A0A2S5EK96)
  4-CDP-2-C-methyl-D-erythritol + ATP = 4-CDP-2-C-methyl-D-erythritol 2-phosphate + ADP + H(+) [RHEA:18437]
Step 4 of 6: 2-C-methyl-D-erythritol 2,4-cyclodiphosphate synthase (EC 4.6.1.12). Genes: ispF (AA81_07915, A0A2S5EGQ9), ispF (AA81_07350, A0A2S5EH09)
  4-CDP-2-C-methyl-D-erythritol 2-phosphate = 2-C-methyl-D-erythritol 2,4-cyclic diphosphate + CMP [RHEA:23864]
Step 6 of 6: 4-hydroxy-3-methylbut-2-enyl diphosphate reductase (EC 1.17.7.4). Genes: ispH (AA81_09735, A0A2S5EFR5)
  isopentenyl diphosphate + 2 oxidized [2Fe-2S]-[ferredoxin] + H2O = (2E)-4-hydroxy-3-methylbut-2-enyl diphosphate + 2 reduced [2Fe-2S]-[ferredoxin] + 2 H(+) [RHEA:24488]
  dimethylallyl diphosphate + 2 oxidized [2Fe-2S]-[ferredoxin] + H2O = (2E)-4-hydroxy-3-methylbut-2-enyl diphosphate + 2 reduced [2Fe-2S]-[ferredoxin] + 2 H(+) [RHEA:24825]

Pathway: isopentenyl diphosphate biosynthesis via DXP pathway (isoprenoid biosynthesis) in Petrotoga halophila DSM 16923.
